Regulon: Bostr.23794s0182 targets
Species: Boechera stricta
Database: PlantRegMap
Method: promoter motif matches that lie in conserved elements or pass the FunTFBS conservation filter

Targets with a functional binding site (FunTFBS) (10):
Bostr.0568s0303, Bostr.10371s0003, Bostr.12659s0014, Bostr.13158s0130, Bostr.13158s0131, Bostr.20129s0053, Bostr.2021s0118, Bostr.23794s0228, Bostr.7867s0622, Bostr.7867s1208

Targets with a motif in a conserved element (162):
Bostr.2983s0012, Bostr.0697s0137, Bostr.26527s0314, Bostr.15654s0072, Bostr.28625s0289, Bostr.3279s0021, Bostr.7867s0835, Bostr.13129s0016, Bostr.26675s0383, Bostr.10040s0219, Bostr.7867s0990, Bostr.22252s0278, Bostr.23794s0302, Bostr.7867s0965, Bostr.10040s0101, Bostr.23794s0479, Bostr.13129s0311, Bostr.26959s0027, Bostr.19424s0906, Bostr.3148s0238, Bostr.7867s1413, Bostr.9600s0010, Bostr.2128s0071, Bostr.7867s1388, Bostr.10040s0068,
Bostr.7128s0314, Bostr.26675s0091, Bostr.26833s0552, Bostr.19424s0379, Bostr.6864s0124, Bostr.23794s0163, Bostr.7128s0155, Bostr.25993s0538, Bostr.25542s0035, Bostr.15774s0081, Bostr.29268s0002, Bostr.7128s0648, Bostr.13671s0248, Bostr.1040s0020, Bostr.7867s1155, Bostr.20129s0266, Bostr.10273s0207, Bostr.2128s0076, Bostr.12659s0010, Bostr.10273s0056, Bostr.14419s0053, Bostr.10273s0004, Bostr.20903s0071, Bostr.7867s1427, Bostr.15697s0024,
Bostr.25460s0001, Bostr.2128s0138, Bostr.7365s0029, Bostr.23794s0400, Bostr.26675s0269, Bostr.13129s0507, Bostr.7867s0497, Bostr.10040s0319, Bostr.18351s0135, Bostr.23794s0863, Bostr.8819s0083, Bostr.12659s0062, Bostr.9345s0015, Bostr.25219s0283, Bostr.26675s0431, Bostr.15697s0378, Bostr.26527s0027, Bostr.20129s0329, Bostr.13671s0367, Bostr.2128s0130, Bostr.25542s0214, Bostr.9345s0009, Bostr.12587s0003, Bostr.23794s0122, Bostr.13158s0123,
Bostr.0568s0288, Bostr.29223s0161, Bostr.26675s0007, Bostr.0556s0399, Bostr.25219s0418, Bostr.15697s0059, Bostr.26833s0161, Bostr.26833s0236, Bostr.10040s0216, Bostr.19424s0281, Bostr.20129s0017, Bostr.10199s0145, Bostr.26833s0429, Bostr.26833s0322, Bostr.7867s0487, Bostr.12659s0162, Bostr.6251s0095, Bostr.26527s0290, Bostr.0556s0001, Bostr.26833s0696, Bostr.30275s0488, Bostr.0568s0028, Bostr.3288s0060, Bostr.9345s0044, Bostr.25219s0417,
Bostr.7365s0073, Bostr.28625s0036, Bostr.7867s1223, Bostr.26833s0614, Bostr.26959s0025, Bostr.18351s0302, Bostr.13129s0063, Bostr.13671s0396, Bostr.26959s0227, Bostr.0697s0081, Bostr.6758s0045, Bostr.23794s0050, Bostr.25542s0036, Bostr.19424s0907, Bostr.19424s0160, Bostr.20903s0030, Bostr.20129s0536, Bostr.18473s0127, Bostr.26833s0078, Bostr.27991s0220, Bostr.7128s0200, Bostr.20129s0463, Bostr.9345s0045, Bostr.25993s0129, Bostr.7867s0203,
Bostr.30275s0357, Bostr.26833s0697, Bostr.26833s0595, Bostr.1774s0004, Bostr.26527s0232, Bostr.6251s0062, Bostr.25993s0097, Bostr.19424s0276, Bostr.2618s0045, Bostr.10040s0100, Bostr.17016s0010, Bostr.29827s0282, Bostr.26527s0336, Bostr.19424s0199, Bostr.7200s0148, Bostr.1040s0010, Bostr.22252s0279, Bostr.23794s0155, Bostr.13129s0088, Bostr.25494s0010, Bostr.26833s0979, Bostr.18351s0249, Bostr.2570s0261, Bostr.19424s0738, Bostr.15697s0100,
Bostr.25219s0115, Bostr.0568s0539, Bostr.4824s0049, Bostr.7867s1397, Bostr.18351s0348, Bostr.0568s0001, Bostr.26833s0623, Bostr.7867s0635, Bostr.0568s0510, Bostr.0697s0029, Bostr.30275s0162, Bostr.26959s0171
